# N-Glycan biosynthesis - Pyrus x bretschneideri (Chinese white pear)
KEGG pathway pxb00510
Organism: Pyrus x bretschneideri (Chinese white pear) (Eukaryotes > Plants > Eudicots > Rose family)
Genes are placed on KEGG's reference pathway by orthology. The organism may not use every step.
Class: Metabolism > Glycan biosynthesis and metabolism

N-glycan precursor trimming (module M00073, complete in this genome):
Step 1: (Glc)3 (GlcNAc)2 (Man)9 (Asn)1 => (Glc)2 (GlcNAc)2 (Man)9 (Asn)1. H2O + G00009 <=> beta-D-Glucose + G00171 (R05979, EC 3.2.1.106). Catalysed by mannosyl-oligosaccharide glucosidase: 103961481, 103961483.
Step 2: (Glc)2 (GlcNAc)2 (Man)9 (Asn)1 => (Glc)1 (GlcNAc)2 (Man)9 (Asn)1. H2O + G00171 <=> D-Glucose + G00010 (R05980, EC 3.2.1.207). Catalysed by mannosyl-oligosaccharide alpha-1,3-glucosidase: 103946785, 103954100.
Step 3: (Glc)1 (GlcNAc)2 (Man)9 (Asn)1 => (GlcNAc)2 (Man)9 (Asn)1. H2O + G00010 <=> D-Glucose + G00011 (R05981, EC 3.2.1.207). Catalysed by mannosyl-oligosaccharide alpha-1,3-glucosidase: 103946785, 103954100.
Step 4: (GlcNAc)2 (Man)9 (Asn)1 => (GlcNAc)2 (Man)8 (Asn)1. H2O + G00011 <=> D-Mannose + G10694 (R06722, EC 3.2.1.209). Catalysed by endoplasmic reticulum Man9GlcNAc2 1,2-alpha-mannosidase: 103951272.
Step 5: (GlcNAc)2 (Man)8 (Asn)1 => (GlcNAc)2 (Man)5 (Asn)1. G10694 + 3 H2O <=> G00012 + 3 D-Mannose (R12479, EC 3.2.1.113). Catalysed by mannosyl-oligosaccharide alpha-1,2-mannosidase: 103939709, 103932616, 103926814, 103937765.

N-glycan precursor biosynthesis (module M00055, partly present):
Step 1: Dolichyl phosphate => N-Acetyl-D-glucosaminyldiphosphodolichol. UDP-N-acetyl-alpha-D-glucosamine + Dolichyl phosphate <=> UMP + N-Acetyl-D-glucosaminyldiphosphodolichol (R05969, EC 2.7.8.15). Catalysed by UDP-N-acetylglucosamine--dolichyl-phosphate N-acetylglucosaminephosphotransferase: 103941185, 103938671.
Step 2: N-Acetyl-D-glucosaminyldiphosphodolichol => N,N'-Chitobiosyldiphosphodolichol. UDP-N-acetyl-D-glucosamine + N-Acetyl-D-glucosaminyldiphosphodolichol <=> UDP + N,N'-Chitobiosyldiphosphodolichol (R05970, EC 2.4.1.141). Catalysed by beta-1,4-N-acetylglucosaminyltransferase: 103928318; beta-1,4-N-acetylglucosaminyltransferase: 103938112, 103951251.
Step 3: N,N'-Chitobiosyldiphosphodolichol => (GlcNAc)2 (Man)1 (PP-Dol)1. GDP-D-mannose + N,N'-Chitobiosyldiphosphodolichol <=> GDP + G00003 (R05972, EC 2.4.1.142). Catalysed by beta-1,4-mannosyltransferase: 103936206, 103945962, 103939607.
Step 4: (GlcNAc)2 (Man)1 (PP-Dol)1 => (GlcNAc)2 (Man)2 (PP-Dol)1. GDP-D-mannose + G00003 <=> GDP + G00004 (R05973, EC 2.4.1.132). Catalysed by alpha-1,3/alpha-1,6-mannosyltransferase: 103934886.
Step 5: (GlcNAc)2 (Man)2 (PP-Dol)1 => (GlcNAc)2 (Man)3 (PP-Dol)1. GDP-D-mannose + G00004 <=> GDP + G00005 (R06238, EC 2.4.1.257). Catalysed by alpha-1,3/alpha-1,6-mannosyltransferase: 103934886.
Step 6: (GlcNAc)2 (Man)3 (PP-Dol)1 => (GlcNAc)2 (Man)4 (PP-Dol)1. G00005 + GDP-D-mannose <=> G10526 + GDP (R06127, EC 2.4.1.131). Catalysed by alpha-1,2-mannosyltransferase: 103958626, 103967036, 103936944.
Step 7: (GlcNAc)2 (Man)4 (PP-Dol)1 => (GlcNAc)2 (Man)5 (PP-Dol)1. G10526 + GDP-D-mannose <=> G00006 + GDP (R06128, EC 2.4.1.131). Catalysed by alpha-1,2-mannosyltransferase: 103958626, 103967036, 103936944.
Step 8: (GlcNAc)2 (Man)5 (PP-Dol)1 => (GlcNAc)2 (Man)6 (PP-Dol)1. Dolichyl phosphate D-mannose + G00006 <=> Dolichyl phosphate + G10595 (R06258, EC 2.4.1.258). Catalysed by alpha-1,3-mannosyltransferase: 103934136, 103934145.
Step 9: (GlcNAc)2 (Man)6 (PP-Dol)1 => (GlcNAc)2 (Man)7 (PP-Dol)1. Dolichyl phosphate D-mannose + G10595 <=> Dolichyl phosphate + G10596 (R06259, EC 2.4.1.259). Catalysed by alpha-1,2-mannosyltransferase: 103926890, 103932217, 103934268.
Step 10: (GlcNAc)2 (Man)7 (PP-Dol)1 => (GlcNAc)2 (Man)8 (PP-Dol)1. Dolichyl phosphate D-mannose + G10596 <=> Dolichyl phosphate + G10597 (R06260, EC 2.4.1.260). Catalysed by alpha-1,6-mannosyltransferase: 103964190.
Step 11: (GlcNAc)2 (Man)8 (PP-Dol)1 => (GlcNAc)2 (Man)9 (PP-Dol)1. Dolichyl phosphate D-mannose + G10597 <=> Dolichyl phosphate + G00007 (R06261, EC 2.4.1.261). Catalysed by alpha-1,2-mannosyltransferase: 103926890, 103932217, 103934268.
Step 12: From the substrate of step 1: Dolichyl phosphate => Dolichyl beta-D-glucosyl phosphate. UDP-glucose + Dolichyl phosphate <=> UDP + Dolichyl beta-D-glucosyl phosphate (R01005, EC 2.4.1.117). Catalysed by dolichyl-phosphate beta-glucosyltransferase: 103948416, 103935392.
Step 13: Dolichyl beta-D-glucosyl phosphate + (GlcNAc)2 (Man)9 (PP-Dol)1 => (Glc)1 (GlcNAc)2 (Man)9 (PP-Dol)1. Dolichyl D-glucosyl phosphate + G00007 <=> Dolichyl phosphate + G10598 (R06262, EC 2.4.1.267). Catalysed by alpha-1,3-glucosyltransferase: 103933347.
Step 14: (Glc)1 (GlcNAc)2 (Man)9 (PP-Dol)1 => (Glc)2 (GlcNAc)2 (Man)9 (PP-Dol)1. Dolichyl D-glucosyl phosphate + G10598 <=> Dolichyl phosphate + G10599 (R06263, EC 2.4.1.265). Catalysed by alpha-1,3-glucosyltransferase: 103960233.
Step 15: (Glc)2 (GlcNAc)2 (Man)9 (PP-Dol)1 => (Glc)3 (GlcNAc)2 (Man)9 (PP-Dol)1. Reaction R06264. No gene is listed for this step.

Further reactions:
  (GlcNAc)3 (Man)5 (Asn)1 => (GlcNAc)3 (Man)3 (Asn)1. G00013 + 2 H2O <=> G00014 + 2 alpha-D-Mannose (R05984, EC 3.2.1.114). Catalysed by alpha-mannosidase II: 103928463.
  (GlcNAc)4 (Man)3 (Asn)1 => (GlcNAc)5 (Man)3 (Asn)1. UDP-N-acetyl-D-glucosamine + G00015 <=> UDP + G00019 (R05986, EC 2.4.1.144). Catalysed by beta-1,4-mannosyl-glycoprotein beta-1,4-N-acetylglucosaminyltransferase: 103949813, 103960976, 103959715.
  (Glc)3 (GlcNAc)2 (Man)9 (PP-Dol)1 + Protein asparagine => Dolichyl diphosphate + (Glc)3 (GlcNAc)2 (Man)9 (Asn)1. Protein asparagine + G00008 <=> Dolichyl diphosphate + G00009 (R05976, EC 2.4.99.18). Catalysed by dolichyl-diphosphooligosaccharide---protein glycosyltransferase: 103946853, 103943889; dolichyl-diphosphooligosaccharide---protein glycosyltransferase subunit 1 (ribophorin I): 103936646, 103952914, 103961750; dolichyl-diphosphooligosaccharide---protein glycosyltransferase subunit 2 (ribophorin II): 103928776, 103942735, 103958868; dolichyl-diphosphooligosaccharide---protein glycosyltransferase subunit DAD1/OST2: 103956543; dolichyl-diphosphooligosaccharide---protein glycosyltransferase subunit DDOST/WBP1: 103940190, 103934696, 103964412, 103963172; dolichyl-diphosphooligosaccharide---protein glycosyltransferase subunit MAGT1/TUSC3: 103933016, 103948137, 103954729; oligosaccharyltransferase complex subunit OSTC: 103950474; transmembrane protein 258: 103951860, 103943995.
  Dolichol => Dolichyl phosphate. CTP + Dolichol <=> CDP + Dolichyl phosphate (R01018, EC 2.7.1.108). Catalysed by dolichol kinase: 103947697.
  GDP-mannose + Dolichyl phosphate => Dolichyl phosphate D-mannose. GDP-mannose + Dolichyl phosphate <=> GDP + Dolichyl phosphate D-mannose (R01009, EC 2.4.1.83). Catalysed by dolichol-phosphate mannosyltransferase: 103950730; dolichol phosphate-mannose biosynthesis regulatory protein: 103962501, 103962502; dolichol-phosphate mannosyltransferase subunit 3: 103927681, 103961133.
  (GlcNAc)2 (Man)5 (Asn)1 => (GlcNAc)3 (Man)5 (Asn)1. UDP-N-acetyl-D-glucosamine + G00012 <=> UDP + G00013 (R05983, EC 2.4.1.101). Catalysed by alpha-1,3-mannosyl-glycoprotein beta-1,2-N-acetylglucosaminyltransferase: 103933517, 103926710, 103926716, 103932883.
  Dolichyl diphosphate => Dolichyl phosphate. Dolichyl diphosphate + H2O <=> Dolichyl phosphate + Orthophosphate (R01004, EC 3.6.1.43). Catalysed by dolichyldiphosphatase: 103934560, 103948818.
  Polyprenol => Dolichol. Dolichol + NADP+ <=> Polyprenol + NADPH + H+ (R12299, EC 1.3.1.94). Catalysed by 3-oxo-5-alpha-steroid 4-dehydrogenase 3 / polyprenol reductase: 103966945, 103967954.
  ditrans,polycis-Polyprenal => Dolichal. Dolichal + NADP+ <=> ditrans,polycis-Polyprenal + NADPH + H+ (R13444, EC 1.3.1.94). Catalysed by 3-oxo-5-alpha-steroid 4-dehydrogenase 3 / polyprenol reductase: 103966945, 103967954.

Interactions and regulation (reference wiring, genes placed by orthology):
  Key: -> activation, -| inhibition, => induced expression, =| repressed expression, --- binding, -+- dissociation, ..> indirect effect, -/- lost interaction, ... state change.
  103951272 [MAN1B] is linked to 103939709 [MAN1A_C] group (103939709 [MAN1A_C], 103932616 [MAN1A_C], 103926814 [MAN1A_C], 103937765 [MAN1A_C]) (relation type not given)
  103939709 [MAN1A_C] group is linked to 103933517 [MGAT1] group (103933517 [MGAT1], 103926710 [MGAT1], 103926716 [MGAT1], 103932883 [MGAT1]) (relation type not given)

Modules complete in this genome:
  N-glycosylation by oligosaccharyltransferase (M00072)
  N-glycan precursor trimming (M00073)
